# Nucleotide metabolism > deoxynucleotides > salvage pathway > nucleoside diphosphate kinase

Organism: Oryza sativa ssp. japonica
Source: MapMan bin assignment (PLAZA 5.0)

Genes assigned to this bin (4):
- LOC4339815 (nucleoside diphosphate kinase 3)
- LOC4343275 (nucleoside diphosphate kinase 1-like)
- LOC4349403 (nucleoside diphosphate kinase 1)
- LOC4352460 (nucleoside diphosphate kinase 1)

Identifier: 6.3.2.4
Parent bin: Nucleotide metabolism > deoxynucleotides > salvage pathway
